# Carbon fixation pathways in prokaryotes - Corynebacterium confusum
KEGG pathway ccou00720
Organism: Corynebacterium confusum (Prokaryotes > Bacteria > Actinomycetota > Corynebacterium)
Derived from the reference map by orthology, which does not show that the pathway is active here.
Class: Metabolism > Energy metabolism

## Phosphate acetyltransferase-acetate kinase pathway, acetyl-CoA => acetate (module M00579, complete in this genome)
(1) Acetyl-CoA <=> Acetyl phosphate. Acetyl-CoA + Orthophosphate <=> CoA + Acetyl phosphate (R00230, EC 2.3.1.8). Catalysed by phosphate acetyltransferase: pta (CCONF_10280).
(2) Acetyl phosphate <=> Acetate. ATP + Acetate <=> ADP + Acetyl phosphate (R00315, EC 2.7.2.1). Catalysed by acetate kinase: ackA (CCONF_10275).

## Reductive citrate cycle (Arnon-Buchanan cycle) (module M00173, partly present)
(1) Acetyl-CoA => Pyruvate. Reaction R01196 or R10866. No gene is listed for this step.
(2) Pyruvate => Phosphoenolpyruvate. ATP + Pyruvate + H2O <=> AMP + Phosphoenolpyruvate + Orthophosphate (R00199, EC 2.7.9.2). Catalysed by pyruvate, water dikinase: ppsA2 (CCONF_10805).
(3) Phosphoenolpyruvate => Oxaloacetate. Reaction R00345. No gene is listed for this step.
* Alternative to steps 2-3: Pyruvate => Oxaloacetate. ATP + Pyruvate + HCO3- <=> ADP + Orthophosphate + Oxaloacetate (R00344, EC 6.4.1.1). Catalysed by pyruvate carboxylase: cfiB (CCONF_02730).
(4) Oxaloacetate => (S)-Malate. (S)-Malate + NAD+ <=> Oxaloacetate + NADH + H+ (R00342, EC 1.1.1.37). Catalysed by malate dehydrogenase: mdh (CCONF_09010).
(5) (S)-Malate <=> Fumarate. (S)-Malate <=> Fumarate + H2O (R01082, EC 4.2.1.2). Catalysed by fumarate hydratase, class II: fumC (CCONF_04355).
(6) Fumarate <=> Succinate. Quinone + Succinate <=> Hydroquinone + Fumarate (R02164, EC 1.3.5.1). Catalysed by succinate dehydrogenase flavoprotein subunit: frdA (CCONF_01265); succinate dehydrogenase iron-sulfur subunit: frdB (CCONF_01270); succinate dehydrogenase cytochrome b subunit: CCONF_01260.
(7) Succinate => Succinyl-CoA. Reaction R00405. No gene is listed for this step.
(8) Succinyl-CoA => 2-Oxoglutarate. Reaction R01197. No gene is listed for this step.
(9) 2-Oxoglutarate => Isocitrate. Isocitrate + NADP+ <=> 2-Oxoglutarate + CO2 + NADPH + H+ (R00267, EC 1.1.1.42). Catalysed by isocitrate dehydrogenase: icd (CCONF_02590).
(10) Isocitrate => cis-Aconitate. Isocitrate <=> cis-Aconitate + H2O (R01900, EC 4.2.1.3). Catalysed by aconitate hydratase: acn (CCONF_06155).
(11) cis-Aconitate => Citrate. Citrate <=> cis-Aconitate + H2O (R01325, EC 4.2.1.3). Catalysed by aconitate hydratase: acn.
(12) Citrate => (3S)-Citryl-CoA. Reaction R01322. No gene is listed for this step.
(13) (3S)-Citryl-CoA => Oxaloacetate + Acetyl-CoA. Reaction R00354. No gene is listed for this step.

## Further reactions
* Formate + Tetrahydrofolate => 10-Formyltetrahydrofolate. Tetrahydrofolate + Formate + ATP <=> ADP + Orthophosphate + 10-Formyltetrahydrofolate (R00943, EC 6.3.4.3). Catalysed by formate--tetrahydrofolate ligase: fhs (CCONF_06045).
* 10-Formyltetrahydrofolate => 5,10-Methenyltetrahydrofolate. 5,10-Methenyltetrahydrofolate + H2O <=> 10-Formyltetrahydrofolate + H+ (R01655, EC 3.5.4.9). Catalysed by methylenetetrahydrofolate dehydrogenase (NADP+) / methenyltetrahydrofolate cyclohydrolase: folD (CCONF_02530).
* 5,10-Methenyltetrahydrofolate => 5,10-Methylenetetrahydrofolate. 5,10-Methylenetetrahydrofolate + NADP+ <=> 5,10-Methenyltetrahydrofolate + NADPH (R01220, EC 1.5.1.5). Catalysed by methylenetetrahydrofolate dehydrogenase (NADP+) / methenyltetrahydrofolate cyclohydrolase: folD.
* 5,10-Methylenetetrahydrofolate => 5-Methyltetrahydrofolate. 5-Methyltetrahydrofolate + NAD+ <=> 5,10-Methylenetetrahydrofolate + NADH + H+ (R07168, EC 1.5.1.54). Catalysed by methylenetetrahydrofolate reductase (NADH): metF (CCONF_00130).

## Modules complete in this genome
* Phosphate acetyltransferase-acetate kinase pathway, acetyl-CoA => acetate (M00579)
